A KEGG organism pathway
Organism: Aromatoleum aromaticum (Prokaryotes > Bacteria > Betaproteobacteria > Aromatoleum)
The steps and any description are KEGG's general ones. This genome's genes are matched to them by orthology.

Reactions
- L-Selenocysteine => L-Alanine + Hydrogen selenide. L-Selenocysteine + Reduced acceptor <=> Hydrogen selenide + L-Alanine + Acceptor (R03599, EC 4.4.1.16). Catalysed by cysteine desulfurase / selenocysteine lyase: ebA6367.
- Hydrogen selenide => Selenophosphoric acid. ATP + Hydrogen selenide + H2O <=> AMP + Selenophosphoric acid + Orthophosphate (R03595, EC 2.7.9.3). Catalysed by selenide, water dikinase: selD (ebA6817).
- Selenate => Adenylyl selenate. ATP + Selenate <=> Diphosphate + Adenylyl selenate (R04929, EC 2.7.7.4). Catalysed by sulfate adenylyltransferase subunit 1: cysN (ebA2628); sulfate adenylyltransferase subunit 2: cysD (ebA2625).
- L-Selenocystathionine => Selenohomocysteine. L-Selenocystathionine + H2O <=> Selenohomocysteine + Ammonia + Pyruvate (R04941, EC 4.4.1.13). Catalysed by cysteine-S-conjugate beta-lyase: ebA3862.
- Selenohomocysteine => L-Selenomethionine. Selenohomocysteine + 5-Methyltetrahydropteroyltri-L-glutamate <=> L-Selenomethionine + Tetrahydropteroyltri-L-glutamate (R09365, EC 2.1.1.13). Catalysed by 5-methyltetrahydrofolate--homocysteine methyltransferase: metH (ebA3184).
- L-Selenomethionine => Selenomethionyl-tRNA(Met). ATP + L-Selenomethionine + tRNA(Met) <=> AMP + Diphosphate + Selenomethionyl-tRNA(Met) (R04773, EC 6.1.1.10). Catalysed by methionyl-tRNA synthetase: metG (ebA4404).
- Selenite => Hydrogen selenide. Hydrogen selenide + 3 NADP+ + 3 H2O <=> Selenite + 3 NADPH + 5 H+ (R03596, EC 1.8.1.9). Catalysed by thioredoxin reductase (NADPH): trxB (ebA1986), trxB (ebA7042).
- Methylselenic acid => Methaneselenol. 2 NADPH + 2 H+ + Methylselenic acid <=> 2 NADP+ + 2 H2O + Methaneselenol (R09372, EC 1.8.1.9). Catalysed by thioredoxin reductase (NADPH): trxB.

This pathway is Selenocompound metabolism - Aromatoleum aromaticum.
KEGG pathway eba00450
Class: Metabolism > Metabolism of other amino acids
